Protein homeostasis > proteolysis > serine-type peptidase activities > chloroplast Clp-type protease complex > adaptor component ClpS
Glycine max, MapMan bin assignment (MapMan store resource 533)

Identifier: 19.4.2.9.6
Parent bin: Protein homeostasis > proteolysis > serine-type peptidase activities > chloroplast Clp-type protease complex

Genes assigned to this bin (4):
LOC100306117 LOC100500511 LOC100527361 LOC100785379
